beta-Lactam resistance - Pseudomonas serboccidentalis
KEGG pathway plis01501
Organism: Pseudomonas serboccidentalis (Prokaryotes > Bacteria > other Gammaproteobacteria > Pseudomonas)
Derived from the reference map by orthology, which does not show that the pathway is active here.
Only part of this genome's gene assignments is listed here.
Class: Human Diseases > Drug resistance: antimicrobial

## Interactions and regulation (reference wiring, genes placed by orthology)
Key: -> activation, -| inhibition, => induced expression, =| repressed expression, --- binding, -+- dissociation, ..> indirect effect, -/- lost interaction, ... state change.
Colistin (INN)/Polymyxin B (INN) -> NN484_23645 [parS] (indirect effect)
NN484_23645 [parS] -> NN484_23640 [parR] (phosphorylation)
NN484_23640 [parR] =| NN484_15095 [oprD]
NN484_15095 [oprD] -> beta-Lactam antibiotics
beta-Lactam antibiotics -| mrdA; the complex of NN484_15485 [acrB]/NN484_25650 [acrB] + NN484_14730 [tolC]

## Genes
nagZ (NN484_18315): beta-N-acetylhexosaminidase [K01207; EC 3.2.1.52]
mrdA (NN484_12815): penicillin-binding protein 2 [K05515; EC 3.4.16.4]
mrdA (NN484_18450): penicillin-binding protein 2 [K05515; EC 3.4.16.4]
NN484_14730: TolC family outer membrane protein [K12340]
NN484_23645: ATP-binding protein [K18072; EC 2.7.13.3]
NN484_23640: response regulator [K18073]
NN484_15095: OprD family porin [K18093; EC 3.4.21.-]
NN484_15485: multidrug efflux RND transporter permease subunit [K18138]
NN484_25650: multidrug efflux RND transporter permease subunit [K18138]
